Peptidoglycan recycling in Streptomyces antioxidans

Class: Cell wall biogenesis. Proteins placed by automatic annotation (unreviewed entries).

Member: anhydro-N-acetylmuramic acid kinase (EC 2.7.1.170). Genes: anmK (VT50_0229250, A0A1V4CYI3), anmK (VT50_0203135, A0A1V4DBQ5)
  1,6-anhydro-N-acetyl-beta-muramate + ATP + H2O = N-acetyl-D-muramate 6-phosphate + ADP + H(+) [RHEA:24952]
